One subsystem of Gut microbiome atlas model msp_1100, a genome-scale metabolic model of unclassified Clostridiales 5 (metagenomic species pangenome msp_1100): 3 reactions.
The model file names no subsystems; reactions are grouped by the subsystem or pathway that their identifiers have in BiGG, VMH, KEGG or MetaCyc, so a group may be only a fragment of its pathway.

reaction | equation | compartment | EC | gene rule | PMID
ATP:pyridoxal 5'-phosphotransferase | ATP + Pyridoxal -> ADP + Pyridoxal phosphate | cytosol | 2.7.1.35 | - | -
O-Phospho-4-hydroxy-L-threonine:2-oxoglutarate aminotransferase | 2-Oxoglutarate + 4-(Phosphonooxy)-threonine <-> L-Glutamate + 2-Oxo-3-hydroxy-4-phosphobutanoate | cytosol | 2.6.1.52 | - | -
O-Phospho-4-hydroxy-L-threonine phospho-lyase (adding water) | H2O + 4-(Phosphonooxy)-threonine -> Phosphate + H+ + 4-Hydroxy-L-threonine | cytosol | 4.2.3.1 | - | -

Subsystem: Vitamin B6 metabolism